Pathway: DNA replication - Acholeplasma laidlawii
KEGG pathway acl03030
Organism: Acholeplasma laidlawii (Prokaryotes > Bacteria > Mycoplasmatota > Acholeplasma)
The steps and any description are KEGG's general ones. This genome's genes are matched to them by orthology.
Class: Genetic Information Processing > Replication and repair

[Genes]
  dnaQ (ACL_0893): DNA polymerase III, epsilon subunit [K02342; EC 2.7.7.7]
  dnaE (ACL_0236): DNA polymerase III alpha subunit [K02337; EC 2.7.7.7]
  polC (ACL_0247): DNA polymerase III alpha subunit [K03763; EC 2.7.7.7]
  dnaX (ACL_1402): DNA polymerase III, gamma and tau subunit [K02343; EC 2.7.7.7]
  holB (ACL_0128): DNA polymerase III, delta prime subunit [K02341; EC 2.7.7.7]
  holA (ACL_0894): DNA polymerase III, delta subunit [K02340; EC 2.7.7.7]
  dnaB1 (ACL_0197): replicative DNA helicase [K02314; EC 5.6.2.3]
  dnaG (ACL_0945): DNA primase [K02316; EC 2.7.7.101]
  ACL_0194: single-strand DNA-binding protein [K03111]
  ACL_0694: single-strand DNA-binding protein [K03111]
  rnhB (ACL_0338): ribonuclease HII [K03470; EC 3.1.26.4]
  rnhC (ACL_0815): ribonuclease HIII [K03471; EC 3.1.26.4]
  polA (ACL_0350): DNA polymerase I [K02335; EC 2.7.7.7]
  ligA (ACL_1348): DNA ligase, NAD-dependent [K01972; EC 6.5.1.2]
